1,6-anhydro-N-acetylmuramate degradation in Streptomyces acidicola

Class: Amino-sugar metabolism. Proteins placed by automatic annotation (unreviewed entries).

Member: anhydro-N-acetylmuramic acid kinase (EC 2.7.1.170). Genes: anmK (FPZ41_38005, A0A5N8X4N3)
  1,6-anhydro-N-acetyl-beta-muramate + ATP + H2O = N-acetyl-D-muramate 6-phosphate + ADP + H(+) [RHEA:24952]
